Organism: Lotus japonicus
Source: MapMan bin assignment (PLAZA 5.0)

Genes assigned to this bin (5):
Lj4g0014424, LjContig00102g0010410, LjContig00103g0026967, LjContig00261g0007071, LjContig00564g0004002

MapMan bin: Protein modification > protein folding > peptidyl-prolyl isomerase (Parvulin)
Identifier: 18.13.4
Parent bin: Protein modification > protein folding
